EMBL GEMs Paraburkholderia rhizoxinica HKI 454: Mannan Metabolism
Organism: Paraburkholderia rhizoxinica HKI 454
3 reactions and 1 gene.
The model file names no subsystems; reactions are grouped by the subsystem or pathway that their identifiers have in BiGG, VMH, KEGG or MetaCyc, so a group may be only a fragment of its pathway.

- H2O + Mannotetraose => D-Mannose + Mannotriose (beta-1,4) in the cytosol. Mannase, encoded by WP_013428942.1.
- H2O + Mannotriose (beta-1,4) => D-Mannose + Mannobiose (beta-1,4) in the cytosol. Mannase, encoded by WP_013428942.1.
- H2O + Mannobiose (beta-1,4) => 2 D-Mannose in the cytosol. Mannase, encoded by WP_013428942.1.